UMP biosynthesis via de novo pathway in Sporomusa ovata

Class: Pyrimidine metabolism. Proteins placed by automatic annotation (unreviewed entries).

Sub-pathway: (S)-dihydroorotate from bicarbonate
Step 1 of 3: carbamoyl-phosphate synthase (glutamine-hydrolyzing) (EC 6.3.5.5); glutaminase (EC 3.5.1.2). Genes: carA (SpAn4DRAFT_5170, A0A0U1L2D3)
  hydrogencarbonate + L-glutamine + 2 ATP + H2O = carbamoyl phosphate + L-glutamate + 2 ADP + phosphate + 2 H(+) [RHEA:18633]
  L-glutamine + H2O = L-glutamate + NH4(+) [RHEA:15889]
Step 1 of 3: carbamoyl-phosphate synthase (glutamine-hydrolyzing) (EC 6.3.5.5); carbamoyl-phosphate synthase (ammonia) (EC 6.3.4.16). Genes: carB (SpAn4DRAFT_5169, A0A0U1L1E8)
  hydrogencarbonate + L-glutamine + 2 ATP + H2O = carbamoyl phosphate + L-glutamate + 2 ADP + phosphate + 2 H(+) [RHEA:18633]
  hydrogencarbonate + NH4(+) + 2 ATP = carbamoyl phosphate + 2 ADP + phosphate + 2 H(+) [RHEA:18029]
Step 2 of 3: aspartate carbamoyltransferase (EC 2.1.3.2). Genes: pyrB (SpAn4DRAFT_5172, A0A0U1L1I1)
  carbamoyl phosphate + L-aspartate = N-carbamoyl-L-aspartate + phosphate + H(+) [RHEA:20013]
Step 3 of 3: dihydroorotase (EC 3.5.2.3). Genes: pyrC (SpAn4DRAFT_5171, A0A0U1L1F0), pyrC (SpAn4DRAFT_0824, A0A0U1L3T7)
  (S)-dihydroorotate + H2O = N-carbamoyl-L-aspartate + H(+) [RHEA:24296]

Sub-pathway: UMP from orotate
Step 1 of 2: orotate phosphoribosyltransferase (EC 2.4.2.10). Genes: pyrE (SpAn4DRAFT_5165, A0A0U1L3L9)
  orotidine 5'-phosphate + diphosphate = orotate + 5-phospho-alpha-D-ribose 1-diphosphate [RHEA:10380]
Step 2 of 2: orotidine-5'-phosphate decarboxylase (EC 4.1.1.23). Genes: pyrF (SpAn4DRAFT_5166, A0A0U1L1T8), pyrF (SpAn4DRAFT_0823, A0A0U1L3T3)
  orotidine 5'-phosphate + H(+) = UMP + CO2 [RHEA:11596]

Not placed at a step:
Member. Genes: pyrD (SpAn4DRAFT_5167, A0A0U1L1E6)
  (S)-dihydroorotate + A = orotate + AH2 [RHEA:18073]
Other members. Genes: pyrK (SpAn4DRAFT_5168, A0A0U1L1F3)
